Solute transport > carrier-mediated transport > DMT superfamily > NST-TPT group > nucleotide sugar transporter (UTR6)
Brassica napus, MapMan bin assignment (PLAZA 5.0)

Identifier: 24.2.1.1.6
Parent bin: Solute transport > carrier-mediated transport > DMT superfamily > NST-TPT group

Genes assigned to this bin (8):
A03p24140, A04p02190, A04p32520, A09p51630, C03p28730, C04p33450, C04p70210, C08p34400
